EMBL GEMs Geodermatophilus saharensis DSM 45423: Glutamate metabolism
Organism: Geodermatophilus saharensis DSM 45423
3 reactions and 4 genes.
The model file names no subsystems; reactions are grouped by the subsystem or pathway that their identifiers have in BiGG, VMH, KEGG or MetaCyc, so a group may be only a fragment of its pathway.

1. Glutamate dehydrogenase  NAD (GLUDxi), EC 1.4.1.4
   L-Glutamate + H2O + NAD+ -> 2-Oxoglutarate + H+ + NADH + Ammonium  (cytosol)
   Genes: WP_089406299.1

2. Glutamate dehydrogenase (NADP) (GLUDy), EC 1.4.1.4
   L-Glutamate + H2O + NADP+ <-> 2-Oxoglutarate + H+ + NADPH + Ammonium  (cytosol)
   Genes: WP_089404162.1

3. Glutamate synthase (NADPH) (GLUSy), EC 1.4.1.13
   2-Oxoglutarate + L-Glutamine + H+ + NADPH -> 2 L-Glutamate + NADP+  (cytosol)
   Genes: WP_089404920.1 and WP_089405041.1